Pathway: Cell cycle - Caulobacter - Candidatus Sneabacter namystus
KEGG pathway snay04112
Organism: Candidatus Sneabacter namystus (Prokaryotes > Bacteria > Alphaproteobacteria > Sneabacter)
Derived from the reference map by orthology, which does not show that the pathway is active here.
Only part of this genome's gene assignments is listed here.
Class: Cellular Processes > Cell growth and death

## Genes
lon (FZC37_02095): ATP-dependent Lon protease [K01338; EC 3.4.21.53]
dnaA (FZC37_01725): chromosomal replication initiator protein [K02313]
ftsZ (FZC37_01070): cell division protein FtsZ [K03531]
clpX (FZC37_01980): ATP-dependent Clp protease ATP-binding subunit ClpX [K03544]
ftsA (FZC37_02070): cell division protein FtsA [K03590]
FZC37_00695: histidine phosphotransferase ChpT [K13588]
